Redox Metabolism in Marinobacter adhaerens HP15
Subsystem of EMBL GEMs Marinobacter adhaerens HP15, a genome-scale metabolic model of Marinobacter adhaerens HP15. It holds 3 reactions and 3 genes.
The model file names no subsystems; reactions are grouped by the subsystem or pathway that their identifiers have in BiGG, VMH, KEGG or MetaCyc, so a group may be only a fragment of its pathway.

1. Aldehyde dehydrogenase  formaldehyde  NAD, EC 1.2.1.46
   Formaldehyde + H2O + Nicotinamide adenine dinucleotide → Formate + 2 H+ + Nicotinamide adenine dinucleotide - reduced  (cytosol)
   Genes: KQ249_RS02970 [WP_014579063_1] or KQ249_RS09285 [WP_041645086_1]

2. MYCTR
   Nicotinamide adenine dinucleotide phosphate + 2 Mycothiol (reduced) ⇌ H+ + Nicotinamide adenine dinucleotide phosphate - reduced + Mycothiol (oxidized - dimer)  (cytosol)
   Genes: KQ249_RS20270 [WP_014578459_1]

3. MYCTR2
   Oxidized glutathione + 2 Mycothiol (reduced) ⇌ 2 Reduced glutathione + Mycothiol (oxidized - dimer)  (cytosol)
   Genes: KQ249_RS20270 [WP_014578459_1]